One subsystem of EMBL GEMs Sulfurimonas denitrificans DSM 1251, a genome-scale metabolic model of Sulfurimonas denitrificans DSM 1251: 7 reactions and 3 genes.
The model file names no subsystems; reactions are grouped by the subsystem or pathway that their identifiers have in BiGG, VMH, KEGG or MetaCyc, so a group may be only a fragment of its pathway.

1. Agmatine deaminase, EC 3.5.3.12
   Agmatine + H2O -> H+ + Ammonium + N-Carbamoylputrescine  (cytosol)
   Genes: WP_011372013.1

2. N-carbamoylputrescine amidohydrolase
   2 H+ + 2 H2O + N-Carbamoylputrescine -> Bicarbonate + Ammonium + Putrescine  (cytosol)

3. Carboxylic acid dissociation
   CO2 + H2O <-> Carbonic acid  (cytosol)
   Genes: WP_011371798.1

4. Nitrate reductase (Ubiquinol-8)
   Ubiquinol-8 [cytosol] + Nitrate [periplasm] -> Ubiquinone-8 [cytosol] + H2O [periplasm] + Nitrite [periplasm]

5. Nitrite Reductase (Ubiquinole-8, periplasm)
   3 Ubiquinol-8 [cytosol] + 2 H+ [periplasm] + Nitrite [periplasm] -> 3 Ubiquinone-8 [cytosol] + 2 H2O [periplasm] + Ammonium [periplasm]

6. Nitrite Reductase (Menaquinole-8, periplasm)
   3 Menaquinol 8 [cytosol] + 2 H+ [periplasm] + Nitrite [periplasm] -> 3 Menaquinone 8 [cytosol] + 2 H2O [periplasm] + Ammonium [periplasm]

7. Ferredoxin-Nitrite Reductase, EC 1.7.7.1
   8 H+ + Nitrite + 6 Reduced ferredoxin -> 2 H2O + Ammonium + 6 Oxidized ferredoxin  (cytosol)
   Genes: WP_011371795.1

Subsystem: Nitrogen metabolism